Organism: [Clostridium] asparagiforme DSM 15981. Proteins placed by automatic annotation (unreviewed entries).

Other members. Genes: efp (CLOSTASPAR_03635, C0D2Z5)

Pathway: polypeptide chain elongation (protein biosynthesis) in [Clostridium] asparagiforme DSM 15981.
